One subsystem of 93221.13 (emmamglass/ProbioticsAndWomensHealth), a genome-scale metabolic model of Pandoraea pulmonicola: 7 reactions and 4 genes.
The model file names no subsystems; reactions are grouped by the subsystem or pathway that their identifiers have in BiGG, VMH, KEGG or MetaCyc, so a group may be only a fragment of its pathway.
Identifiers like ppul:RO07_18105 are KEGG genes, often of other species, which seem to stand in for this genome's matching genes.

1. L-methionine:2-oxo-acid aminotransferase, EC 2.6.1.-, 2.6.1.88
   L-Methionine + 2-Oxo acid ⇌ 4-methylthio 2-oxobutyrate + L-Amino acid  (cytosol)
   Genes: ppul:RO07_18105

2. 2-(2'-methylthio)ethylmalate hydroxymutase, EC 5.4.4.-
   2-(2'-Methylthio)ethylmalate ⇌ 3-(2'-Methylthio)ethylmalate  (cytosol)
   Genes: ppul:RO07_00645 or ppul:RO07_17445 or ppul:RO07_18215

3. 2-(3'-methylthio)heptylmalate hydroxymutase, EC 5.4.4.-
   2-(7'-Methylthio)heptylmalate ⇌ 3-(7'-Methylthio)heptylmalate  (cytosol)
   Genes: ppul:RO07_00645 or ppul:RO07_17445 or ppul:RO07_18215

4. 2-(3'-methylthio)butylmalate hydroxymutase, EC 5.4.4.-
   2-(4'-Methylthio)butylmalate ⇌ 3-(4'-Methylthio)butylmalate  (cytosol)
   Genes: ppul:RO07_00645 or ppul:RO07_17445 or ppul:RO07_18215

5. 2-(3'-methylthio)pentylmalate hydroxymutase, EC 5.4.4.-
   2-(5'-Methylthio)pentylmalate ⇌ 3-(5'-Methylthio)pentylmalate  (cytosol)
   Genes: ppul:RO07_00645 or ppul:RO07_17445 or ppul:RO07_18215

6. 2-(3'-methylthio)hexylmalate hydroxymutase, EC 5.4.4.-
   2-(6'-Methylthio)hexylmalate ⇌ 3-(6'-Methylthio)hexylmalate  (cytosol)
   Genes: ppul:RO07_00645 or ppul:RO07_17445 or ppul:RO07_18215

7. 2-(3'-methylthio)propylmalate hydroxymutase, EC 5.4.4.-
   2-(3'-Methylthio)propylmalate ⇌ 3-(3'-Methylthio)propylmalate  (cytosol)
   Genes: ppul:RO07_00645 or ppul:RO07_17445 or ppul:RO07_18215

Subsystem: Glucosinolate biosynthesis